Organism: Leclercia adecarboxylata USDA-ARS-USMARC-60222, genome GCF_001518835.1 (Gammaproteobacteria); 2 of 2 orthologous groups of one pathway present.

- AceA, Isocitrate lyase (COG2224; EC 4.1.3.1): APT61_RS21070 (WP_032615925.1, 434 aa)
  D-threo-isocitrate = glyoxylate + succinate
- AceB, Malate synthase (COG2225; EC 2.3.3.9): APT61_RS21075 (WP_059308961.1, 533 aa)
  glyoxylate + acetyl-CoA + H2O = (S)-malate + CoA + H(+)

Pathway or system: TCA cycle, glyoxylate bypass.
